Tetrahydrobiopterin biosynthesis in Caulochytrium protostelioides

Class: Cofactor biosynthesis. Proteins placed by automatic annotation (unreviewed entries).

Other members. Genes: CXG81DRAFT_1647 (A0A4P9XES7)
